A KEGG organism pathway
Organism: Lawsonibacter asaccharolyticus (Prokaryotes > Bacteria > Clostridia > Lawsonibacter)
Projected from a reference pathway through KEGG orthologs, so not all of it need apply to this organism.

Reaction sequence 1:
Step 1: Pantothenate => D-4'-Phosphopantothenate. ATP + Pantothenate <=> ADP + D-4'-Phosphopantothenate (R03018, EC 2.7.1.33). Catalysed by type III pantothenate kinase: L9O85_03545, L9O85_05010.
Step 2: D-4'-Phosphopantothenate => (R)-4'-Phosphopantothenoyl-L-cysteine. CTP + D-4'-Phosphopantothenate + L-Cysteine <=> CMP + Diphosphate + (R)-4'-Phosphopantothenoyl-L-cysteine (R04231, EC 6.3.2.5). Catalysed by phosphopantothenoylcysteine decarboxylase / phosphopantothenate---cysteine ligase: coaBC (L9O85_05005).
Step 3: (R)-4'-Phosphopantothenoyl-L-cysteine => Pantetheine 4'-phosphate. (R)-4'-Phosphopantothenoyl-L-cysteine <=> Pantetheine 4'-phosphate + CO2 (R03269, EC 4.1.1.36). Catalysed by phosphopantothenoylcysteine decarboxylase / phosphopantothenate---cysteine ligase: coaBC.
Step 4: Pantetheine 4'-phosphate <=> Dephospho-CoA. ATP + Pantetheine 4'-phosphate <=> Diphosphate + Dephospho-CoA (R03035, EC 2.7.7.3). Catalysed by pantetheine-phosphate adenylyltransferase: coaD (L9O85_10915).
Step 5: Dephospho-CoA => CoA. ATP + Dephospho-CoA <=> ADP + CoA (R00130, EC 2.7.1.24). Catalysed by dephospho-CoA kinase: coaE (L9O85_06570).

Further reactions:
- L-Valine <=> 3-Methyl-2-oxobutanoic acid. L-Valine + 2-Oxoglutarate <=> 3-Methyl-2-oxobutanoic acid + L-Glutamate (R01214, EC 2.6.1.42). Catalysed by branched-chain amino acid aminotransferase: L9O85_12480.
- 3-Aminopropanal => beta-Alanine. 3-Aminopropanal + NAD+ + H2O <=> beta-Alanine + NADH + H+ (R00904, EC 1.2.1.3). Catalysed by aldehyde dehydrogenase (NAD+): L9O85_06235.
- Pantetheine 4'-phosphate <=> Dephospho-CoA. Dephospho-CoA + H2O <=> Pantetheine 4'-phosphate + AMP (R03036, EC 3.6.1.9). Catalysed by nucleoside triphosphate diphosphatase: mazG (L9O85_13540).
- CoA + Apo-[acyl-carrier protein] => Acyl-carrier protein + Adenosine 3',5'-bisphosphate. CoA + Apo-[acyl-carrier protein] <=> Adenosine 3',5'-bisphosphate + Acyl-carrier protein (R01625, EC 2.7.8.-). Catalysed by 4'-phosphopantetheinyl transferase: L9O85_02525.
- Pyruvate => (S)-2-Acetolactate. (S)-2-Acetolactate + CO2 <=> 2 Pyruvate (R00226, EC 2.2.1.6). Catalysed by acetolactate synthase I/II/III large subunit: ilvB (L9O85_01630), ilvB (L9O85_01640), L9O85_05315, L9O85_13280; acetolactate synthase I/III small subunit: ilvN (L9O85_01625), ilvN (L9O85_01635).
- (S)-2-Acetolactate => (R)-2,3-Dihydroxy-3-methylbutanoate. (R)-2,3-Dihydroxy-3-methylbutanoate + NADP+ <=> (S)-2-Acetolactate + NADPH + H+ (R04439, EC 1.1.1.86). Catalysed by ketol-acid reductoisomerase: ilvC (L9O85_01620).
- (R)-2,3-Dihydroxy-3-methylbutanoate => 3-Methyl-2-oxobutanoic acid. (R)-2,3-Dihydroxy-3-methylbutanoate <=> 3-Methyl-2-oxobutanoic acid + H2O (R04441, EC 4.2.1.9). Catalysed by dihydroxy-acid dehydratase: ilvD (L9O85_01555).
- Pantetheine => Pantetheine 4'-phosphate. ATP + Pantetheine <=> ADP + Pantetheine 4'-phosphate (R02971, EC 2.7.1.33). Catalysed by type III pantothenate kinase: L9O85_03545, L9O85_05010.
- N-((R)-Pantothenoyl)-L-cysteine => (R)-4'-Phosphopantothenoyl-L-cysteine. ATP + N-((R)-Pantothenoyl)-L-cysteine <=> ADP + (R)-4'-Phosphopantothenoyl-L-cysteine (R04391, EC 2.7.1.33). Catalysed by type III pantothenate kinase: L9O85_03545, L9O85_05010.

This pathway is Pantothenate and CoA biosynthesis - Lawsonibacter asaccharolyticus.
KEGG pathway lasa00770
Class: Metabolism > Metabolism of cofactors and vitamins

Modules complete in this genome:
- Valine/isoleucine biosynthesis, pyruvate => valine / 2-oxobutanoate => isoleucine (M00019)
- Coenzyme A biosynthesis, pantothenate => CoA (M00120)
